# Starch and sucrose metabolism - Pseudoxanthomonas winnipegensis
KEGG pathway pwi00500
Organism: Pseudoxanthomonas winnipegensis (Prokaryotes > Bacteria > other Gammaproteobacteria > Pseudoxanthomonas)
Derived from the reference map by orthology, which does not show that the pathway is active here.
Class: Metabolism > Carbohydrate metabolism

Trehalose biosynthesis, D-glucose-1P => trehalose (module M00565, partly present):
Step 1: D-Glucose 1-phosphate => ADP-glucose. Reaction R00948. No gene is listed for this step.
Step 2: ADP-glucose => Amylose. ADP-glucose + Amylose <=> ADP + Amylose (R02421, EC 2.4.1.21). Catalysed by starch synthase: glgA (MWN52_16975).
Step 3: Amylose <=> Starch (R02110, EC 2.4.1.18). Catalysed by 1,4-alpha-glucan branching enzyme: glgB (MWN52_16970).
Step 4: Starch => Maltodextrin. Starch + n H2O <=> (n+1) Maltodextrin (R11261, EC 3.2.1.68). Catalysed by isoamylase: glgX (MWN52_16945), glgX (MWN52_00735).
Step 5: Maltodextrin <=> 1-alpha-D-[(1->4)-alpha-D-Glucosyl](n-1)-alpha-D-glucopyranoside (R01824, EC 5.4.99.15). Catalysed by (1->4)-alpha-D-glucan 1-alpha-D-glucosylmutase: treY (MWN52_16955).
Step 6: 1-alpha-D-[(1->4)-alpha-D-Glucosyl](n-1)-alpha-D-glucopyranoside => alpha,alpha-Trehalose. 1-alpha-D-[(1->4)-alpha-D-Glucosyl](n-1)-alpha-D-glucopyranoside + H2O <=> alpha,alpha-Trehalose + Maltodextrin (R11256, EC 3.2.1.141). Catalysed by maltooligosyltrehalose trehalohydrolase: treZ (MWN52_16965).

Further reactions:
  D-Glucose 1-phosphate => UDP-glucose. UTP + D-Glucose 1-phosphate <=> Diphosphate + UDP-glucose (R00289, EC 2.7.7.9). Catalysed by UTP--glucose-1-phosphate uridylyltransferase: galU (MWN52_09140).
  Starch => D-Glucose 1-phosphate. Starch + Orthophosphate <=> Amylose + D-Glucose 1-phosphate (R02111, EC 2.4.1.1). Catalysed by 4-alpha-glucanotransferase: MWN52_16960.
  D-Glucose 1-phosphate <=> D-Glucose 6-phosphate (R08639, EC 5.4.2.2). Catalysed by phosphomannomutase / phosphoglucomutase: MWN52_02885, MWN52_17105.
  D-Glucose 1-phosphate => CDP-glucose. CTP + D-Glucose 1-phosphate <=> Diphosphate + CDP-glucose (R00956, EC 2.7.7.33). Catalysed by glucose-1-phosphate cytidylyltransferase: rfbF (MWN52_18705).
  D-Glucose => D-Glucose 6-phosphate. ATP + D-Glucose <=> ADP + D-Glucose 6-phosphate (R00299, EC 2.7.1.2). Catalysed by glucokinase: glk (MWN52_11385), MWN52_12070, MWN52_17480, MWN52_01725.
  D-Glucose 6-phosphate <=> D-Fructose 6-phosphate (R00771, EC 5.3.1.9). Catalysed by glucose-6-phosphate isomerase: pgi (MWN52_07730).
  UDP-glucose + D-Glucose 6-phosphate => alpha,alpha'-Trehalose 6-phosphate. UDP-glucose + alpha-D-Glucose 6-phosphate <=> UDP + alpha,alpha'-Trehalose 6-phosphate (R02737, EC 2.4.1.15). Catalysed by trehalose 6-phosphate synthase: otsA (MWN52_02450).
  alpha,alpha'-Trehalose 6-phosphate => alpha,alpha-Trehalose. alpha,alpha'-Trehalose 6-phosphate + H2O <=> alpha,alpha-Trehalose + Orthophosphate (R02778, EC 3.1.3.12). Catalysed by trehalose 6-phosphate phosphatase: otsB (MWN52_02460).
  Cellobiose => D-Glucose. Cellobiose + H2O <=> 2 D-Glucose (R00306, EC 3.2.1.21). Catalysed by beta-glucosidase: MWN52_07590, MWN52_08225, bglX (MWN52_19400).
  Cellulose => Cellodextrin. Cellulose + H2O <=> Cellulose + Cellodextrin (R11307, EC 3.2.1.4). Catalysed by endoglucanase: MWN52_02725, MWN52_00825, MWN52_00830.
  Cellodextrin => Cellobiose + D-Glucose. Cellodextrin + (n-2) H2O <=> (n-2) D-Glucose + Cellobiose (R02887, EC 3.2.1.21). Catalysed by beta-glucosidase: MWN52_07590, MWN52_08225, bglX.
  Cellodextrin <=> Cellobiose (R11308, EC 3.2.1.4). Catalysed by endoglucanase: MWN52_02725, MWN52_00825, MWN52_00830.
  Maltose => D-Glucose. Maltose + H2O <=> 2 D-Glucose (R00028, EC 3.2.1.20). Catalysed by alpha-glucosidase: MWN52_11800, MWN52_01470.
  Maltose => D-Glucose + Amylose. Amylose + n D-Glucose <=> n Maltose (R05196, EC 2.4.1.25). Catalysed by 4-alpha-glucanotransferase: MWN52_16960.
  Sucrose => D-Glucose + D-Fructose. Sucrose + H2O <=> D-Fructose + D-Glucose (R00801, EC 3.2.1.20). Catalysed by alpha-glucosidase: MWN52_11800, MWN52_01470.
  D-Fructose => D-Fructose 6-phosphate. ATP + D-Fructose <=> ADP + D-Fructose 6-phosphate (R00760, EC 2.7.1.4). Catalysed by fructokinase: MWN52_10350, MWN52_18940.
  Sucrose => D-Fructose + Amylose. Sucrose + Amylose <=> D-Fructose + Amylose (R01823, EC 2.4.1.4). Catalysed by amylosucrase: MWN52_18935.
  beta-D-Glucoside => D-Glucose. beta-D-Glucoside + H2O <=> D-Glucose + ROH (R03527, EC 3.2.1.21). Catalysed by beta-glucosidase: MWN52_07590, MWN52_08225, bglX.
